EMBL GEMs Lentibacillus halodurans CGMCC 1 3702: Nucleotide Salvage Pathway
Organism: Lentibacillus halodurans CGMCC 1 3702
95 reactions and 48 genes.
The model file names no subsystems; reactions are grouped by the subsystem or pathway that their identifiers have in BiGG, VMH, KEGG or MetaCyc, so a group may be only a fragment of its pathway.

1. 2',3'-cyclic-nucleotide phosphodiesterase (UMP) (periplasm), EC 3.1.4.16
   2',3'-Cyclic UMP + H2O -> 3'-UMP + H+  (periplasm)
   Genes: WP_090239914.1

2. 3'-nucleotidase (UMP) (periplasm), EC 3.1.3.6
   3'-UMP + H2O -> Phosphate + Uridine  (periplasm)
   Genes: WP_090239914.1

3. 2',3'-cyclic-nucleotide phosphodiesterase (CMP) (periplasm), EC 3.1.4.16
   2',3'-Cyclic CMP + H2O -> 3'-cmp + H+  (periplasm)
   Genes: WP_090239914.1

4. 3'-nucleotidase (CMP) (periplasm), EC 3.1.3.6
   3'-cmp + H2O -> Cytidine + Phosphate  (periplasm)
   Genes: WP_090239914.1

5. 2',3'-cyclic-nucleotide phosphodiesterase (AMP) (periplasm), EC 3.1.4.16
   2',3'-Cyclic AMP + H2O -> 3'-AMP + H+  (periplasm)
   Genes: WP_090239914.1

6. 3'-nucleotidase (AMP) (periplasm), EC 3.1.3.6
   3'-AMP + H2O -> Adenosine + Phosphate  (periplasm)
   Genes: WP_090239914.1

7. 2',3'-cyclic-nucleotide phosphodiesterase (GMP) (periplasm), EC 3.1.4.16
   2',3'-Cyclic GMP + H2O -> 3'-GMP + H+  (periplasm)
   Genes: WP_090239914.1

8. 3'-nucleotidase (GMP) (periplasm), EC 3.1.3.6
   3'-GMP + H2O -> Guanosine + Phosphate  (periplasm)
   Genes: WP_090239914.1

9. Adenylate kinase, EC 2.7.4.3
   AMP + ATP <-> 2 ADP  (cytosol)
   Genes: WP_090240921.1

10. Adenylate cyclase, EC 4.6.1.1
   ATP -> CAMP + Diphosphate  (cytosol)

11. 3',5'-cyclic-nucleotide phosphodiesterase, EC 3.1.4.53
   CAMP + H2O -> AMP + H+  (cytosol)
   Genes: WP_090241048.1 or WP_090241103.1

12. ATP amine hydrolysis (spontaneous), EC 3.5.4.18
   ATP + H+ + H2O -> ITP + Ammonium  (cytosol)
   Genes: none (spontaneous)

13. Nucleoside-triphosphatase (ITP), EC 3.6.1.5
   H2O + ITP -> H+ + IDP + Phosphate  (cytosol)
   Genes: WP_090238413.1 or WP_090241275.1

14. Nucleoside triphosphate pyrophosphorylase (itp), EC 3.6.1.8
   H2O + ITP -> H+ + IMP + Diphosphate  (cytosol)
   Genes: WP_090239067.1 or WP_090240580.1

15. Cytidylate kinase (CMP), EC 2.7.4.25
   ATP + CMP <-> ADP + CDP  (cytosol)
   Genes: WP_090233183.1

16. Nucleoside-diphosphate kinase (ATP:CDP), EC 2.7.4.6
   ATP + CDP <-> ADP + CTP  (cytosol)
   Genes: WP_090232566.1

17. Nucleoside-triphosphatase (CTP), EC 3.6.1.5
   CTP + H2O -> CDP + H+ + Phosphate  (cytosol)
   Genes: WP_090238413.1

18. Ribonucleoside-diphosphate reductase (CDP), EC 1.17.4.1
   CDP + Reduced thioredoxin -> DCDP + H2O + Oxidized thioredoxin  (cytosol)
   Genes: WP_090232263.1 or WP_090239107.1 or (WP_090235445.1 and WP_090235448.1)

19. Cytidylate kinase (dCMP), EC 2.7.4.25
   ATP + DCMP <-> ADP + DCDP  (cytosol)
   Genes: WP_090233183.1

20. Nucleoside-diphosphate kinase (ATP:dCDP), EC 2.7.4.6
   ATP + DCDP <-> ADP + DCTP  (cytosol)
   Genes: WP_090232566.1

21. Nucleoside triphosphate pyrophosphorylase (dctp), EC 3.6.1.65
   DCTP + H2O -> DCMP + H+ + Diphosphate  (cytosol)
   Genes: WP_090240580.1

22. 5'-nucleotidase (dCMP), EC 3.1.3.89
   DCMP + H2O -> Deoxycytidine + Phosphate  (cytosol)
   Genes: WP_090239914.1

23. Deoxycytidine deaminase, EC 3.5.4.5
   Deoxycytidine + H+ + H2O -> Deoxyuridine + Ammonium  (cytosol)
   Genes: WP_090232651.1

24. Deoxyuridine kinase (ATP:Deoxyuridine), EC 2.7.1.21
   ATP + Deoxyuridine -> ADP + DUMP + H+  (cytosol)
   Genes: WP_090239543.1

25. 5'-nucleotidase (dUMP), EC 3.1.3.89
   DUMP + H2O -> Deoxyuridine + Phosphate  (cytosol)
   Genes: WP_090239914.1 or WP_090240037.1

26. Deoxyuridine phosphorylase, EC 2.4.2.4
   Deoxyuridine + Phosphate <-> 2-Deoxy-D-ribose 1-phosphate + Uracil  (cytosol)
   Genes: WP_090232427.1

27. Purine-nucleoside phosphorylase (Deoxyadenosine), EC 2.4.2.1
   Deoxyadenosine + Phosphate <-> 2-Deoxy-D-ribose 1-phosphate + Adenine  (cytosol)
   Genes: WP_090232424.1 or WP_090234833.1

28. Purine-nucleoside phosphorylase (Deoxyguanosine), EC 2.4.2.4
   Deoxyguanosine + Phosphate <-> 2-Deoxy-D-ribose 1-phosphate + Guanine  (cytosol)
   Genes: WP_090232424.1 or WP_090234833.1

29. Purine-nucleoside phosphorylase (Deoxyinosine), EC 2.4.2.4
   Deoxyinosine + Phosphate <-> 2-Deoxy-D-ribose 1-phosphate + Hypoxanthine  (cytosol)
   Genes: WP_090232424.1 or WP_090234833.1

30. Thymidine phosphorylase, EC 2.4.2.4
   Phosphate + Thymidine <-> 2-Deoxy-D-ribose 1-phosphate + Thymine  (cytosol)
   Genes: WP_090232427.1

31. Hypoxanthine phosphoribosyltransferase (Hypoxanthine), EC 2.4.2.8
   Hypoxanthine + 5-Phospho-alpha-D-ribose 1-diphosphate -> IMP + Diphosphate  (cytosol)
   Genes: WP_090240606.1

32. Purine-nucleoside phosphorylase (Inosine), EC 2.4.2.15
   Inosine + Phosphate <-> Hypoxanthine + Alpha-D-Ribose 1-phosphate  (cytosol)
   Genes: WP_090232424.1 or WP_090234833.1

33. Purine-nucleoside phosphorylase (Adenosine), EC 2.4.2.1
   Adenosine + Phosphate <-> Adenine + Alpha-D-Ribose 1-phosphate  (cytosol)
   Genes: WP_090232424.1 or WP_090234833.1

34. Adenine deaminase, EC 3.5.4.2
   Adenine + H+ + H2O -> Hypoxanthine + Ammonium  (cytosol)
   Genes: WP_090235823.1 or WP_090236205.1 or WP_090237766.1

35. Adenine phosphoribosyltransferase, EC 2.4.2.8
   Adenine + 5-Phospho-alpha-D-ribose 1-diphosphate -> AMP + Diphosphate  (cytosol)
   Genes: WP_090231939.1 or WP_090240551.1

36. Purine-nucleoside phosphorylase (Guanosine), EC 2.4.2.15
   Guanosine + Phosphate <-> Guanine + Alpha-D-Ribose 1-phosphate  (cytosol)
   Genes: WP_090232424.1 or WP_090234833.1

37. Guanine phosphoribosyltransferase, EC 2.4.2.8
   Guanine + 5-Phospho-alpha-D-ribose 1-diphosphate -> GMP + Diphosphate  (cytosol)
   Genes: WP_090231939.1 or WP_090240551.1 or WP_090240606.1

38. Guanylate kinase (GMP:ATP), EC 2.7.4.8
   ATP + GMP <-> ADP + GDP  (cytosol)
   Genes: WP_090238393.1

39. 5'-nucleotidase (GMP), EC 3.1.3.5
   GMP + H2O -> Guanosine + Phosphate  (cytosol)
   Genes: WP_090239914.1

40. Purine-nucleoside phosphorylase (Xanthosine), EC 2.4.2.1
   Phosphate + Xanthosine <-> Alpha-D-Ribose 1-phosphate + Xanthine  (cytosol)
   Genes: WP_090232424.1 or WP_090234833.1

41. Pyrimidine-nucleoside phosphorylase (uracil), EC 2.4.2.3
   Phosphate + Uridine <-> Alpha-D-Ribose 1-phosphate + Uracil  (cytosol)
   Genes: WP_090232427.1

42. Dihydrouracil dehydrogenase (NAD), EC 1.3.1.1
   5,6-dihydrouracil + NAD+ <-> H+ + NADH + Uracil  (cytosol)

43. Uracil phosphoribosyltransferase, EC 2.4.2.9
   5-Phospho-alpha-D-ribose 1-diphosphate + Uracil -> Diphosphate + UMP  (cytosol)
   Genes: WP_090238344.1 or WP_090239571.1

44. 5'-nucleotidase (UMP), EC 3.1.3.5
   H2O + UMP -> Phosphate + Uridine  (cytosol)
   Genes: WP_090239914.1 or WP_090240037.1

45. Uridine kinase  ATPUridine, EC 2.7.1.48
   ATP + Uridine -> ADP + H+ + UMP  (cytosol)
   Genes: WP_090231987.1

46. UMP kinase, EC 2.7.4.4
   ATP + UMP <-> ADP + UDP  (cytosol)
   Genes: WP_090233029.1 or WP_090233183.1

47. Uridine kinase (GTP:Uridine), EC 2.7.1.48
   GTP + Uridine -> GDP + H+ + UMP  (cytosol)
   Genes: WP_090231987.1

48. Xanthine phosphoribosyltransferase, EC 2.4.2.8
   5-Phospho-alpha-D-ribose 1-diphosphate + Xanthine -> Diphosphate + Xanthosine 5'-phosphate  (cytosol)
   Genes: WP_090233868.1

49. 5'-nucleotidase (XMP), EC 3.1.3.5
   H2O + Xanthosine 5'-phosphate -> Phosphate + Xanthosine  (cytosol)
   Genes: WP_090239914.1

50. Xanthosine hydrolase, EC 3.2.2.1
   H2O + Xanthosine -> D-Ribose + Xanthine  (cytosol)
   Genes: WP_090235299.1

51. Thymidylate synthase, EC 2.1.1.45
   DUMP + 5,10-Methylenetetrahydrofolate -> 7,8-Dihydrofolate + DTMP  (cytosol)
   Genes: WP_090232677.1

52. DTMP kinase, EC 2.7.4.9
   ATP + DTMP <-> ADP + DTDP  (cytosol)
   Genes: WP_090240499.1

53. Nucleoside-diphosphate kinase (ATP:dTDP), EC 2.7.4.6
   ATP + DTDP <-> ADP + DTTP  (cytosol)
   Genes: WP_090232566.1

54. Nucleoside triphosphate pyrophosphorylase (dttp), EC 3.6.1.19
   DTTP + H2O -> DTMP + H+ + Diphosphate  (cytosol)
   Genes: WP_090240580.1

55. 5'-nucleotidase (dTMP), EC 3.1.3.89
   DTMP + H2O -> Phosphate + Thymidine  (cytosol)
   Genes: WP_090239914.1 or WP_090240037.1

56. Thymidine kinase (ATP:thymidine), EC 2.7.1.21
   ATP + Thymidine -> ADP + DTMP + H+  (cytosol)
   Genes: WP_090239543.1

57. Uridylate kinase (dUMP), EC 2.7.4.9
   ATP + DUMP <-> ADP + DUDP  (cytosol)
   Genes: WP_090233029.1 or WP_090233183.1 or WP_090240499.1

58. Nucleoside-diphosphate kinase (ATP:dUDP), EC 2.7.4.6
   ATP + DUDP <-> ADP + DUTP  (cytosol)
   Genes: WP_090232566.1

59. Nucleoside triphosphate pyrophosphorylase (ctp), EC 3.6.1.8
   CTP + H2O -> CMP + H+ + Diphosphate  (cytosol)
   Genes: WP_090240580.1

60. Ribonucleoside triphosphate reductase  CTP, EC 1.17.4.2
   CTP + Reduced thioredoxin -> DCTP + H2O + Oxidized thioredoxin  (cytosol)
   Genes: WP_090236409.1 or WP_090241264.1

61. Diguanylate cyclase
   2 GTP -> 2 Diphosphate + Cyclic diguanosine monophosphate  (cytosol)
   Genes: WP_090236236.1 or WP_090236478.1 or WP_090236779.1 or WP_090236969.1 or WP_090240469.1 or WP_090241023.1 or WP_090241103.1

62. GTP amine hydrolysis (spontaneous)
   GTP + H+ + H2O -> Ammonium + XTP  (cytosol)
   Genes: none (spontaneous)

63. Nucleoside triphosphate pyrophosphorylase (xtp), EC 3.6.1.66
   H2O + XTP -> H+ + Diphosphate + Xanthosine 5'-phosphate  (cytosol)
   Genes: WP_090239067.1

64. Inosine hydrolase, EC 3.2.2.8
   H2O + Inosine -> Hypoxanthine + D-Ribose  (cytosol)
   Genes: WP_090235299.1 or WP_090240397.1

65. Linear diguanylate phosphodiesterase
   H2O + 5-Phosphoguanylyl(3->5)guanosine -> 2 GMP + H+  (cytosol)

66. Nucleoside-diphosphate kinase (ATP:GDP), EC 2.7.4.6
   ATP + GDP <-> ADP + GTP  (cytosol)
   Genes: WP_090232566.1

67. Nucleoside-diphosphate kinase (ATP:UDP), EC 2.7.4.6
   ATP + UDP <-> ADP + UTP  (cytosol)
   Genes: WP_090232566.1

68. Nucleoside triphosphate pyrophosphorylase (utp), EC 3.6.1.8
   H2O + UTP -> H+ + Diphosphate + UMP  (cytosol)
   Genes: WP_090240580.1

69. Ribonucleoside triphosphate reductase  UTP, EC 1.17.4.2
   Reduced thioredoxin + UTP -> DUTP + H2O + Oxidized thioredoxin  (cytosol)
   Genes: WP_090236409.1 or WP_090241264.1

70. Nicotinate-nucleotide adenylyltransferase, EC 2.7.7.18
   ATP + H+ + Nicotinate D-ribonucleotide <-> Deamino-NAD+ + Diphosphate  (cytosol)
   Genes: WP_090232032.1 or WP_090234455.1

71. 5'-nucleotidase (CMP), EC 3.1.3.91
   CMP + H2O -> Cytidine + Phosphate  (cytosol)
   Genes: WP_090239914.1

72. Cytidine deaminase, EC 3.5.4.5
   Cytidine + H+ + H2O -> Ammonium + Uridine  (cytosol)
   Genes: WP_090232651.1

73. ATP:cytidine 5'-phosphotransferase, EC 2.7.1.48
   ATP + Cytidine -> ADP + CMP + H+  (cytosol)
   Genes: WP_090231987.1

74. Cytidine kinase (GTP), EC 2.7.1.48
   Cytidine + GTP -> CMP + GDP + H+  (cytosol)
   Genes: WP_090231987.1

75. 5'-nucleotidase (AMP), EC 3.1.3.5
   AMP + H2O -> Adenosine + Phosphate  (cytosol)
   Genes: WP_090239914.1

76. Adenosine kinase, EC 2.7.1.74
   Adenosine + ATP -> ADP + AMP + H+  (cytosol)
   Genes: WP_090240450.1

77. Nucleoside-triphosphatase (GTP), EC 3.6.5.6
   GTP + H2O -> GDP + H+ + Phosphate  (cytosol)
   Genes: WP_090238413.1

78. Nucleoside triphosphate pyrophosphorylase (gtp), EC 3.6.1.8
   GTP + H2O -> GMP + H+ + Diphosphate  (cytosol)
   Genes: WP_090240580.1

79. Nucleoside triphosphate pyrophosphorylase (atp), EC 3.6.1.8
   ATP + H2O -> AMP + H+ + Diphosphate  (cytosol)
   Genes: WP_090240580.1

80. Ribonucleoside-diphosphate reductase (ADP), EC 1.17.4.1
   ADP + Reduced thioredoxin -> DADP + H2O + Oxidized thioredoxin  (cytosol)
   Genes: WP_090232263.1 or WP_090239107.1 or (WP_090235445.1 and WP_090235448.1)

81. Deoxyadenylate kinase, EC 2.7.4.3
   ATP + DAMP <-> ADP + DADP  (cytosol)
   Genes: WP_090233187.1 or WP_090240921.1

82. Nucleoside-diphosphate kinase (ATP:dADP), EC 2.7.4.6
   ATP + DADP <-> ADP + DATP  (cytosol)
   Genes: WP_090232566.1

83. DATP amine hydrolysis (spontaneous)
   DATP + H+ + H2O -> DITP + Ammonium  (cytosol)
   Genes: none (spontaneous)

84. Nucleoside triphosphate pyrophosphorylase (ditp), EC 3.6.1.66
   DITP + H2O -> DIMP + H+ + Diphosphate  (cytosol)
   Genes: WP_090239067.1 or WP_090240580.1

85. 5'-nucleotidase (dIMP)
   DIMP + H2O -> Deoxyinosine + Phosphate  (cytosol)

86. Nucleoside triphosphate pyrophosphorylase (datp), EC 3.6.1.19
   DATP + H2O -> DAMP + H+ + Diphosphate  (cytosol)
   Genes: WP_090240580.1

87. 5'-nucleotidase (dAMP), EC 3.1.3.89
   DAMP + H2O -> Deoxyadenosine + Phosphate  (cytosol)
   Genes: WP_090239914.1

88. Ribonucleoside-diphosphate reductase (GDP), EC 1.17.4.1
   GDP + Reduced thioredoxin -> DGDP + H2O + Oxidized thioredoxin  (cytosol)
   Genes: WP_090232263.1 or WP_090239107.1 or (WP_090235445.1 and WP_090235448.1)

89. Deoxyguanylate kinase (dGMP:ATP), EC 2.7.4.8
   ATP + DGMP <-> ADP + DGDP  (cytosol)
   Genes: WP_090238393.1

90. Nucleoside-diphosphate kinase (ATP:dGDP), EC 2.7.4.6
   ATP + DGDP <-> ADP + DGTP  (cytosol)
   Genes: WP_090232566.1

91. Nucleoside triphosphate pyrophosphorylase (dgtp), EC 3.6.1.19
   DGTP + H2O -> DGMP + H+ + Diphosphate  (cytosol)
   Genes: WP_090240580.1

92. 5'-nucleotidase (dGMP), EC 3.1.3.89
   DGMP + H2O -> Deoxyguanosine + Phosphate  (cytosol)
   Genes: WP_090239914.1

93. Ribonucleoside-diphosphate reductase (UDP), EC 1.17.4.1
   Reduced thioredoxin + UDP -> DUDP + H2O + Oxidized thioredoxin  (cytosol)
   Genes: WP_090232263.1 or WP_090239107.1 or (WP_090235445.1 and WP_090235448.1)

94. Ribonucleoside triphosphate reductase  ATP, EC 1.17.4.2
   ATP + Reduced thioredoxin -> DATP + H2O + Oxidized thioredoxin  (cytosol)
   Genes: WP_090236409.1 or WP_090241264.1

95. Ribonucleoside triphosphate reductase  GTP, EC 1.17.4.2
   GTP + Reduced thioredoxin -> DGTP + H2O + Oxidized thioredoxin  (cytosol)
   Genes: WP_090236409.1 or WP_090241264.1